Pathway: Galactose metabolism - Polaromonas sp. JS666
KEGG pathway pol00052
Organism: Polaromonas sp. JS666 (Prokaryotes > Bacteria > Betaproteobacteria > Polaromonas)
Derived from the reference map by orthology, which does not show that the pathway is active here.
Class: Metabolism > Carbohydrate metabolism

Galactonate degradation, De Ley-Doudoroff pathway, galactonate => glycerate-3P (module M00552, complete in this genome)
(1) D-Galactonate => 2-Dehydro-3-deoxy-D-galactonate. D-Galactonate <=> 2-Dehydro-3-deoxy-D-galactonate + H2O (R03033, EC 4.2.1.6). Catalysed by galactonate dehydratase: Bpro_4412, Bpro_4358.
(2) 2-Dehydro-3-deoxy-D-galactonate => 2-Dehydro-3-deoxy-6-phospho-D-galactonate. ATP + 2-Dehydro-3-deoxy-D-galactonate <=> ADP + 2-Dehydro-3-deoxy-6-phospho-D-galactonate (R03387, EC 2.7.1.58). Catalysed by 2-dehydro-3-deoxygalactonokinase: Bpro_3534.
(3) 2-Dehydro-3-deoxy-6-phospho-D-galactonate => D-Glyceraldehyde 3-phosphate. 2-Dehydro-3-deoxy-6-phospho-D-galactonate <=> Pyruvate + D-Glyceraldehyde 3-phosphate (R01064, EC 4.1.2.21). Catalysed by 2-dehydro-3-deoxyphosphogalactonate aldolase: Bpro_3535.
(4) D-Glyceraldehyde 3-phosphate => 3-Phospho-D-glyceroyl phosphate. D-Glyceraldehyde 3-phosphate + Orthophosphate + NAD+ <=> 3-Phospho-D-glyceroyl phosphate + NADH + H+ (R01061, EC 1.2.1.12). Catalysed by glyceraldehyde 3-phosphate dehydrogenase (phosphorylating): Bpro_4826.
(5) 3-Phospho-D-glyceroyl phosphate => 3-Phospho-D-glycerate. ATP + 3-Phospho-D-glycerate <=> ADP + 3-Phospho-D-glyceroyl phosphate (R01512, EC 2.7.2.3). Catalysed by phosphoglycerate kinase: Bpro_4635.

Galactose degradation, Leloir pathway, galactose => alpha-D-glucose-1P (module M00632, partly present)
(1) D-Galactose <=> alpha-D-Galactose (R10619, EC 5.1.3.3). Catalysed by aldose 1-epimerase: Bpro_3100.
(2) alpha-D-Galactose => alpha-D-Galactose 1-phosphate. Reaction R01092. No gene is listed for this step.
(3) alpha-D-Galactose 1-phosphate + UDP-glucose <=> UDP-alpha-D-galactose + D-Glucose 1-phosphate. Reaction R00955. No gene is listed for this step.
(4) UDP-alpha-D-galactose <=> UDP-glucose. UDP-glucose <=> UDP-alpha-D-galactose (R00291, EC 5.1.3.2). Catalysed by UDP-glucose 4-epimerase: Bpro_1892.

Further reactions
* D-Tagatose 6-phosphate <=> D-Tagatose 1,6-bisphosphate. D-Tagatose 6-phosphate + ATP <=> D-Tagatose 1,6-bisphosphate + ADP (R03236, EC 2.7.1.11). Catalysed by 6-phosphofructokinase 2: Bpro_2756.
* D-Tagatose 6-phosphate <=> D-Tagatose 1,6-bisphosphate. CTP + D-Tagatose 6-phosphate <=> CDP + D-Tagatose 1,6-bisphosphate (R03237, EC 2.7.1.11). Catalysed by 6-phosphofructokinase 2: Bpro_2756.
* D-Tagatose 6-phosphate <=> D-Tagatose 1,6-bisphosphate. UTP + D-Tagatose 6-phosphate <=> UDP + D-Tagatose 1,6-bisphosphate (R03238, EC 2.7.1.11). Catalysed by 6-phosphofructokinase 2: Bpro_2756.
* D-Tagatose 6-phosphate <=> D-Tagatose 1,6-bisphosphate. ITP + D-Tagatose 6-phosphate <=> IDP + D-Tagatose 1,6-bisphosphate (R03239, EC 2.7.1.11). Catalysed by 6-phosphofructokinase 2: Bpro_2756.
* alpha-D-Glucose <=> alpha-D-Glucose 6-phosphate. ATP + alpha-D-Glucose <=> ADP + alpha-D-Glucose 6-phosphate (R01786, EC 2.7.1.2). Catalysed by glucokinase: Bpro_4084.
* D-Glucose 1-phosphate <=> UDP-glucose. UTP + D-Glucose 1-phosphate <=> Diphosphate + UDP-glucose (R00289, EC 2.7.7.9). Catalysed by UTP--glucose-1-phosphate uridylyltransferase: Bpro_3723.

Modules complete in this genome
* Galactonate degradation, De Ley-Doudoroff pathway, galactonate => glycerate-3P (M00552)
